EMBL GEMs Yuhushiella deserti CGMCC 4 5579: Butanoate metabolism
Organism: Yuhushiella deserti CGMCC 4 5579
3 reactions and 3 genes.
The model file names no subsystems; reactions are grouped by the subsystem or pathway that their identifiers have in BiGG, VMH, KEGG or MetaCyc, so a group may be only a fragment of its pathway.

1. Acetoin dehydrogenase (ACTD), EC 1.1.1.303
   NAD+ + R Acetoin → H+ + NADH + Diacetyl  (cytosol)
   Genes: WP_092532439.1

2. Acetoin dehydrogenase (ACTDa)
   NADP+ + R Acetoin → H+ + NADPH + Diacetyl  (cytosol)
   Genes: WP_092532439.1

3. HCO3 equilibration reaction (HCO3E), EC 4.2.1.1
   CO2 + H2O ⇌ H+ + Bicarbonate  (cytosol)
   Genes: WP_092529542.1 or WP_092531925.1 (can also be spontaneous)

Genes: WP_092532439.1, WP_092529542.1, WP_092531925.1